S-adenosyl-L-methionine biosynthesis in Advenella incenata

Class: Amino-acid biosynthesis. Proteins placed by automatic annotation (unreviewed entries).

Sub-pathway: S-adenosyl-L-methionine from L-methionine
Step 1 of 1: methionine adenosyltransferase (EC 2.5.1.6). Genes: metK (EV681_0683, A0A4Q7VR69)
  L-methionine + ATP + H2O = S-adenosyl-L-methionine + phosphate + diphosphate [RHEA:21080]
